Pathway: Histidine metabolism - Heliorestis convoluta
KEGG pathway hcv00340
Organism: Heliorestis convoluta (Prokaryotes > Bacteria > Clostridia > Heliorestis)
Genes are placed on KEGG's reference pathway by orthology. The organism may not use every step.
Class: Metabolism > Amino acid metabolism

[Histidine biosynthesis, PRPP => histidine (module M00026, complete in this genome)]
1) 5-Phospho-alpha-D-ribose 1-diphosphate <=> 1-(5-Phospho-D-ribosyl)-ATP. 1-(5-Phospho-D-ribosyl)-ATP + Diphosphate <=> ATP + 5-Phospho-alpha-D-ribose 1-diphosphate (R01071, EC 2.4.2.17). Catalysed by ATP phosphoribosyltransferase: hisG (FTV88_2939); ATP phosphoribosyltransferase regulatory subunit: FTV88_2940.
2) 1-(5-Phospho-D-ribosyl)-ATP => Phosphoribosyl-AMP. 1-(5-Phospho-D-ribosyl)-ATP + H2O <=> Phosphoribosyl-AMP + Diphosphate (R04035, EC 3.6.1.31). Catalysed by phosphoribosyl-AMP cyclohydrolase / phosphoribosyl-ATP pyrophosphohydrolase: FTV88_2931.
3) Phosphoribosyl-AMP => 5-(5-Phospho-D-ribosylaminoformimino)-1-(5-phosphoribosyl)-imidazole-4-carboxamide. Phosphoribosyl-AMP + H2O <=> 5-(5-Phospho-D-ribosylaminoformimino)-1-(5-phosphoribosyl)-imidazole-4-carboxamide (R04037, EC 3.5.4.19). Catalysed by phosphoribosyl-AMP cyclohydrolase / phosphoribosyl-ATP pyrophosphohydrolase: FTV88_2931.
4) 5-(5-Phospho-D-ribosylaminoformimino)-1-(5-phosphoribosyl)-imidazole-4-carboxamide <=> N-(5'-Phospho-D-1'-ribulosylformimino)-5-amino-1-(5''-phospho-D-ribosyl)-4-imidazolecarboxamide (R04640, EC 5.3.1.16). Catalysed by phosphoribosylformimino-5-aminoimidazole carboxamide ribotide isomerase: hisA (FTV88_2933).
5) N-(5'-Phospho-D-1'-ribulosylformimino)-5-amino-1-(5''-phospho-D-ribosyl)-4-imidazolecarboxamide => D-erythro-1-(Imidazol-4-yl)glycerol 3-phosphate. N-(5'-Phospho-D-1'-ribulosylformimino)-5-amino-1-(5''-phospho-D-ribosyl)-4-imidazolecarboxamide + L-Glutamine <=> D-erythro-1-(Imidazol-4-yl)glycerol 3-phosphate + 1-(5'-Phosphoribosyl)-5-amino-4-imidazolecarboxamide + L-Glutamate (R04558, EC 4.3.2.10). Catalysed by imidazole glycerol-phosphate synthase subunit HisF: hisF (FTV88_2932); imidazole glycerol-phosphate synthase subunit HisH: hisH (FTV88_2934).
6) D-erythro-1-(Imidazol-4-yl)glycerol 3-phosphate => 3-(Imidazol-4-yl)-2-oxopropyl phosphate. D-erythro-1-(Imidazol-4-yl)glycerol 3-phosphate <=> 3-(Imidazol-4-yl)-2-oxopropyl phosphate + H2O (R03457, EC 4.2.1.19). Catalysed by imidazoleglycerol-phosphate dehydratase: FTV88_2935.
7) 3-(Imidazol-4-yl)-2-oxopropyl phosphate <=> L-Histidinol phosphate. L-Histidinol phosphate + 2-Oxoglutarate <=> 3-(Imidazol-4-yl)-2-oxopropyl phosphate + L-Glutamate (R03243, EC 2.6.1.9). Catalysed by histidinol-phosphate aminotransferase: hisC (FTV88_2936).
8) L-Histidinol phosphate => L-Histidinol. L-Histidinol phosphate + H2O <=> L-Histidinol + Orthophosphate (R03013, EC 3.1.3.15). Catalysed by histidinol-phosphatase (PHP family): FTV88_2358, hisJ (FTV88_1735).
9) L-Histidinol => L-Histidinal. L-Histidinol + NAD+ <=> L-Histidinal + NADH + H+ (R03012, EC 1.1.1.23). Catalysed by histidinol dehydrogenase: hisD (FTV88_2937).
10) L-Histidinal => L-Histidine. L-Histidinal + H2O + NAD+ <=> L-Histidine + NADH + H+ (R01163, EC 1.1.1.23). Catalysed by histidinol dehydrogenase: hisD.

[Modules complete in this genome]
* Histidine biosynthesis, PRPP => histidine (M00026)
